Organism: Lupinus albus
Source: MapMan bin assignment (PLAZA 5.0)

Genes assigned to this bin (1):
- Lalb_Chr05g0215361

MapMan bin: Solute transport > carrier-mediated transport > APC superfamily > proton:urea symporter (DUR)
Identifier: 24.2.3.7
Parent bin: Solute transport > carrier-mediated transport > APC superfamily
